Chromatin organisation > nucleosome remodeling > SWI/SNF chromatin remodeling complexes > BAF-type modules > component GLTSCR
Brachypodium distachyon, MapMan bin assignment (PLAZA 5.0)

Identifier: 12.4.1.2.4
Parent bin: Chromatin organisation > nucleosome remodeling > SWI/SNF chromatin remodeling complexes > BAF-type modules

Genes assigned to this bin (2):
- LOC104585560 (uncharacterized LOC104585560)
- LOC100827606 (general transcriptional corepressor CYC8)
